One subsystem of Gut microbiome atlas model msp_1837, a genome-scale metabolic model of unclassified Alistipes (metagenomic species pangenome msp_1837): 3 reactions.
The model file names no subsystems; reactions are grouped by the subsystem or pathway that their identifiers have in BiGG, VMH, KEGG or MetaCyc, so a group may be only a fragment of its pathway.

reaction | equation | compartment | EC | gene rule | PMID
Retinol:NAD+ oxidoreductase | NADH + H+ + Retinal → NAD + Retinol | cytosol | 1.1.1.105, 1.1.1.1 | - | -
retinol: NADP+ oxidoreductase | NADPH + H+ + Retinal → NADP + Retinol | cytosol | 1.1.1.-, 1.1.1.300 | - | -
rxn11894 | NADP + 9-cis-Retinol ⇌ NADPH + H+ + 9-cis-Retinal | cytosol | 1.1.1.- | - | -

Subsystem: Retinol metabolism